Antifolate resistance - Macaca fascicularis (crab-eating macaque)
KEGG pathway mcf01523
Organism: Macaca fascicularis (crab-eating macaque) (Eukaryotes > Animals > Mammals > Primates)
Genes are placed on KEGG's reference pathway by orthology. The organism may not use every step.
Class: Human Diseases > Drug resistance: antineoplastic

Since the 1940s, antifolates have played a pivotal role in drug treatment of malignant, microbial, parasitic and chronic inflammatory diseases. The molecular basis of the anti-proliferative activity of antifolates relies on inhibition of key enzymes in folate metabolism, which results in disruption of purine and thymidylate biosynthesis, inhibition of DNA replication and cell death. The anti-inflammatory properties of antifolate have been most strongly related to its ability to block the release of pro-inflammatory cytokines such as tumour necrosis factor (TNF)-alpha or interleukin (IL)-1beta. Cells may develop resistance to an antifolate drug by virtue of impaired drug transport into cells, augmented drug export, impaired activation of antifolates through polyglutamylation, augmented hydrolysis of antifolate polyglutamates, increased expression and mutation of target enzymes, and the augmentation of cellular tetrahydrofolate-cofactor pools in cells.

## Interactions and regulation (reference wiring, genes placed by orthology)
  Key: -> activation, -| inhibition, => induced expression, =| repressed expression, --- binding, -+- dissociation, ..> indirect effect, -/- lost interaction, ... state change.
  BGC 945 -| TYMS
  Plevitrexed (INN) -| TYMS
  Talotrexin ammonium (USAN) -| DHFR/DHFR2/102124492 [DHFR]
  Trimetrexate (USAN/INN) -| DHFR/DHFR2/102124492 [DHFR]
  CHUK group (CHUK, IKBKB, IKBKG, 135964355 [IKBKG]) -> NFKB1/RELA (indirect effect)
  NFKB1/RELA => TNF; IL1B; IL6

## Genes
  102124492: LOW QUALITY PROTEIN: dihydrofolate reductase-like [K00287; EC 1.5.1.3]
  DHFR (102137384): dihydrofolate reductase isoform X7 [K00287; EC 1.5.1.3]
  DHFR2 (107129006): LOW QUALITY PROTEIN: dihydrofolate reductase 2, mitochondrial [K00287; EC 1.5.1.3]
  MTR (102134491): methionine synthase isoform X1 [K00548; EC 2.1.1.13]
  TYMS (102145129): thymidylate synthase [K00560; EC 2.1.1.45]
  SHMT2 (101865903): serine hydroxymethyltransferase, mitochondrial isoform X1 [K00600; EC 2.1.2.1]
  SHMT1 (102122367): serine hydroxymethyltransferase, cytosolic isoform X2 [K00600; EC 2.1.2.1]
  ATIC (102118853): bifunctional purine biosynthesis protein ATIC [K00602; EC 2.1.2.3, 3.5.4.10]
  GGH (102126049): gamma-glutamyl hydrolase isoform X1 [K01307; EC 3.4.19.9]
  FPGS (102115421): folylpolyglutamate synthase, mitochondrial isoform X1 [K01930; EC 6.3.2.17]
  NFKB1 (102138273): nuclear factor NF-kappa-B p105 subunit isoform X3 [K02580]
  TNF (102139631): tumor necrosis factor [K03156]
  CHUK (102115964): inhibitor of nuclear factor kappa-B kinase subunit alpha isoform X1 [K04467; EC 2.7.11.10]
  IL1B (102119749): interleukin-1 beta [K04519]
  RELA (101867324): transcription factor p65 isoform X1 [K04735]
  IL6 (102138971): interleukin-6 precursor [K05405]
  ABCC1 (102133648): multidrug resistance-associated protein 1 isoform X1 [K05665; EC 7.6.2.3]
  ABCC2 (102144998): ATP-binding cassette sub-family C member 2 isoform X1 [K05666]
  ABCC3 (102140188): ATP-binding cassette sub-family C member 3 isoform X1 [K05667]
  ABCC5 (101926071): ATP-binding cassette, subfamily C (CFTR/MRP), member 5 [K05668]
  ABCC4 (102130562): ATP-binding cassette sub-family C member 4 isoform X1 [K05673]
  ABCG2 (102140529): broad substrate specificity ATP-binding cassette transporter ABCG2 isoform X2 [K05681]
  IKBKB (102146604): inhibitor of nuclear factor kappa-B kinase subunit beta isoform X1 [K07209; EC 2.7.11.10]
  IKBKG (102115368): NF-kappa-B essential modulator isoform X1 [K07210]
  135964355: NF-kappa-B essential modulator isoform X1 [K07210]
  GART (101925128): trifunctional purine biosynthetic protein adenosine-3 isoform X1 [K11787; EC 6.3.4.13, 2.1.2.2, 6.3.3.1]
  FOLR1 (102132305): folate receptor alpha [K13649]
  102132686: LOW QUALITY PROTEIN: folate receptor gamma-like [K13649]
  FOLR2 (102147063): folate receptor beta isoform X1 [K13649]
  135967064: folate receptor [K13649]
  SLC19A1 (102142050): solute carrier family 19 (folate transporter), member 1 [K14609]
  SLC46A1 (102128999): MFS transporter, PCFT/HCP family, solute carrier family 46 (folate transporter), member 1 [K14613]
  MTHFR (102117536): methylenetetrahydrofolate reductase (NADPH) isoform X3 [K25004; EC 1.5.1.53]
